Fatty acid oxidation in Coprococcus comes ERR1022427
Subsystem of AGORA2 Coprococcus comes ERR1022427, a genome-scale metabolic model of Coprococcus comes ERR1022427, version 2.01. It holds 8 reactions and 6 genes.

- Acetyl-CoA + Butanoyl-CoA <-> 3-Oxohexanoyl-CoA + Coenzyme A in the cytosol. acetyl-CoA C-acyltransferase (butanoyl-CoA) (r) (EC 2.3.1.16), encoded by (ERR1022427.contigs.RAST.CDS.3266 or ERR1022427.contigs.RAST.CDS.3263) or (ERR1022427.contigs.RAST.CDS.3263 or ERR1022427.contigs.RAST.CDS.3266). MetaNetX MNXR343.
- Acetyl-CoA + Hexanoyl-CoA (n-C6:0CoA) <-> 3-Oxooctanoyl-CoA + Coenzyme A in the cytosol. acetyl-CoA C-acyltransferase (hexanoyl-CoA) (r) (EC 2.3.1.16), encoded by ERR1022427.contigs.RAST.CDS.3266 or ERR1022427.contigs.RAST.CDS.3263. MetaNetX MNXR344.
- Acetyl-CoA + Octanoyl-CoA (n-C8:0CoA) <-> 3-Oxodecanoyl-CoA + Coenzyme A in the cytosol. acetyl-CoA C-acyltransferase (octanoyl-CoA) (r) (EC 2.3.1.16), encoded by ERR1022427.contigs.RAST.CDS.3266 or ERR1022427.contigs.RAST.CDS.3263. MetaNetX MNXR345.
- Acetyl-CoA + Decanoyl-CoA (n-C10:0CoA) <-> 3-Oxododecanoyl-CoA + Coenzyme A in the cytosol. acetyl-CoA C-acyltransferase (decanoyl-CoA) (r) (EC 2.3.1.16), encoded by ERR1022427.contigs.RAST.CDS.3266 or ERR1022427.contigs.RAST.CDS.3263. MetaNetX MNXR346.
- Acetyl-CoA + Dodecanoyl-CoA (n-C12:0CoA) <-> 3-Oxotetradecanoyl-CoA + Coenzyme A in the cytosol. acetyl-CoA C-acyltransferase (dodecanoyl-CoA) (r) (EC 2.3.1.16), encoded by ERR1022427.contigs.RAST.CDS.3263 or ERR1022427.contigs.RAST.CDS.3266. MetaNetX MNXR347.
- Acetyl-CoA + Tetradecanoyl-CoA (n-C14:0CoA) <-> 3-oxopalmitoyl-CoA(4-) + Coenzyme A in the cytosol. acetyl-CoA C-acyltransferase (tetradecanoyl-CoA) (r) (EC 2.3.1.16), encoded by ERR1022427.contigs.RAST.CDS.3263 or ERR1022427.contigs.RAST.CDS.3266. MetaNetX MNXR348.
- acyl carrier protein + Acetyl-CoA <-> Acetyl-ACP + Coenzyme A in the cytosol. Acetyl Coenzyme A Acp Transacylase (EC 2.3.1.38), encoded by ERR1022427.contigs.RAST.CDS.2510 and ERR1022427.contigs.RAST.CDS.2503. MetaNetX MNXR35617.
- acyl carrier protein + Malonyl-CoA <-> Coenzyme A + Malonyl-[acyl-carrier protein] in the cytosol. Malonyl Coenzyme A-Acp Transacylase (EC 2.3.1.85), encoded by ERR1022427.contigs.RAST.CDS.503 or ERR1022427.contigs.RAST.CDS.2506. MetaNetX MNXR35619.